Regulon: Traes_7DS_FE8BC1125 targets (part 4 of 8)
Species: Triticum aestivum
Database: PlantRegMap

Genes with the motif in their promoter, continued:
Traes_2BL_E9CE90150, Traes_2BL_EB6F720D7, Traes_2BL_ED0C079ED, Traes_2BL_EDCA7BB08, Traes_2BL_EEB8BBB6B, Traes_2BL_F0DF2EC79, Traes_2BL_F12DFCD3F, Traes_2BL_F130ED628, Traes_2BL_F2772688F, Traes_2BL_F2D9B274E, Traes_2BL_F3BDF34C5, Traes_2BL_F4B5C2D79, Traes_2BL_F4B77B28B, Traes_2BL_F56A61969, Traes_2BL_F5F4144C8, Traes_2BL_F7A3C3775, Traes_2BL_F8659E1AC, Traes_2BL_F8C3E2003, Traes_2BL_F93E1C539, Traes_2BL_F95883F5B, Traes_2BL_F9D8E39E4, Traes_2BL_F9EE07203, Traes_2BL_F9F0350F3, Traes_2BL_FB0E92C6D, Traes_2BL_FC2924B96,
Traes_2BL_FD6FA4C54, Traes_2BL_FDE5A101F, Traes_2BL_FDF4F0BB3, Traes_2BL_FDFA55060, Traes_2BL_FE4AE6134, Traes_2BL_FF6ACBE11, Traes_2BS_014908F53, Traes_2BS_015167E00, Traes_2BS_0167D6C3E, Traes_2BS_02A1D8B64, Traes_2BS_03EACFC0E, Traes_2BS_05B2DBD4A, Traes_2BS_075F12813, Traes_2BS_0A58CA8ED, Traes_2BS_0A777D375, Traes_2BS_0ABED462E, Traes_2BS_0FF4C3DD0, Traes_2BS_100D64F8D, Traes_2BS_105FD3F08, Traes_2BS_1296C983D, Traes_2BS_13A816248, Traes_2BS_15744CFD6, Traes_2BS_164153611, Traes_2BS_16E766694, Traes_2BS_18264AA5C,
Traes_2BS_188C86AC7, Traes_2BS_188C86AC71, Traes_2BS_1BDF33897, Traes_2BS_1CFB331E9, Traes_2BS_1E88E202F, Traes_2BS_1F5C08272, Traes_2BS_1FC49D5E5, Traes_2BS_1FE24E02F, Traes_2BS_202CA43CE, Traes_2BS_20CB33745, Traes_2BS_228023FCA, Traes_2BS_23B5153F9, Traes_2BS_243C10F1A, Traes_2BS_263869C54, Traes_2BS_26D91D42D, Traes_2BS_27DFF64C6, Traes_2BS_28B8447B8, Traes_2BS_28EB7EB86, Traes_2BS_29B89DAB1, Traes_2BS_2C79AE2DE, Traes_2BS_2ECE9A912, Traes_2BS_2FD11BB87, Traes_2BS_30F417369, Traes_2BS_314D1D4F2, Traes_2BS_316E744ED,
Traes_2BS_31BB97552, Traes_2BS_3402B7E0F, Traes_2BS_3649EFEBE, Traes_2BS_39A73310D, Traes_2BS_3B77DC6C3, Traes_2BS_3BFB1B956, Traes_2BS_3CA3948CC, Traes_2BS_3D6E7A3E4, Traes_2BS_3DF2B95D0, Traes_2BS_3E10736A3, Traes_2BS_3F5D16C1B, Traes_2BS_422B8F82D, Traes_2BS_4600D4B54, Traes_2BS_49E1AF0CC, Traes_2BS_4A0079A45, Traes_2BS_4AFB3E8EB, Traes_2BS_4BB87084F, Traes_2BS_4F5812F62, Traes_2BS_4FE2184EE, Traes_2BS_51A5E656A, Traes_2BS_53D9472F2, Traes_2BS_5497C0A63, Traes_2BS_56511A9AA, Traes_2BS_57256616B, Traes_2BS_58AE8D2F9,
Traes_2BS_59D534318, Traes_2BS_5B27C2264, Traes_2BS_5D2D065F8, Traes_2BS_5D8A12252, Traes_2BS_5DAE613CE, Traes_2BS_60C0D62EE1, Traes_2BS_60C4FB04E, Traes_2BS_64BD37C41, Traes_2BS_64DC676E3, Traes_2BS_65C9C0F08, Traes_2BS_66FD9E41C, Traes_2BS_6762A1AAE, Traes_2BS_68CA27524, Traes_2BS_6B65E346A, Traes_2BS_6C75DDFE1, Traes_2BS_6C8F31D65, Traes_2BS_6CBC3A542, Traes_2BS_6D3242660, Traes_2BS_6DB91427E, Traes_2BS_6DFD98F11, Traes_2BS_6F32A6AF5, Traes_2BS_6FD615876, Traes_2BS_718E091E0, Traes_2BS_736EF207B1, Traes_2BS_748FD4958,
Traes_2BS_7575CBD10, Traes_2BS_76FEB367C, Traes_2BS_7AD60A20A, Traes_2BS_7BB456215, Traes_2BS_7CEBE03A7, Traes_2BS_7D1E0C8FE, Traes_2BS_80474BB5B, Traes_2BS_8281050F1, Traes_2BS_8281050F11, Traes_2BS_82E35A769, Traes_2BS_82FCD24BE, Traes_2BS_83728128C, Traes_2BS_84CC089A9, Traes_2BS_84FB90D88, Traes_2BS_86E55DCC8, Traes_2BS_87FFE89A3, Traes_2BS_8A2DCF21F, Traes_2BS_8A6638ED4, Traes_2BS_8D88641BC, Traes_2BS_8DCAE9C0A, Traes_2BS_8ECBAA413, Traes_2BS_900C81EC8, Traes_2BS_9026A429E, Traes_2BS_91FF9EB1C, Traes_2BS_93359C350,
Traes_2BS_938EEC14D, Traes_2BS_9438EEBFC, Traes_2BS_94E3A491E, Traes_2BS_94E3A491E1, Traes_2BS_959A4E58A, Traes_2BS_9660BF110, Traes_2BS_966A6C56F, Traes_2BS_97934559D, Traes_2BS_9809677EC, Traes_2BS_982CB9820, Traes_2BS_9931EE821, Traes_2BS_9A6251B43, Traes_2BS_9A62BC8C7, Traes_2BS_9AEBA8CA8, Traes_2BS_9B6AAE1A9, Traes_2BS_9C375A5E4, Traes_2BS_9C5E6C127, Traes_2BS_9CB52FFC4, Traes_2BS_9D58086CF, Traes_2BS_9DDBD8C10, Traes_2BS_9DF80EC9F, Traes_2BS_9E68F9B14, Traes_2BS_A0F8B14F5, Traes_2BS_A2CCC6F7E, Traes_2BS_A4475682D,
Traes_2BS_A586EFE6C, Traes_2BS_A70DA4BBF, Traes_2BS_A7B1F0D7D, Traes_2BS_A95B28510, Traes_2BS_AA6D8150A, Traes_2BS_ABD0F92B0, Traes_2BS_AD696A7EF, Traes_2BS_AF733E06F, Traes_2BS_AF98B1454, Traes_2BS_AF9A27FE3, Traes_2BS_B17B4C268, Traes_2BS_B28893F6E, Traes_2BS_B3A88F254, Traes_2BS_B529429A3, Traes_2BS_B6CB560AF1, Traes_2BS_B7DEF4B56, Traes_2BS_B92912C3F, Traes_2BS_BD5C477FF, Traes_2BS_C00FC92D4, Traes_2BS_C0F4037CE, Traes_2BS_C171FE28A, Traes_2BS_C270C0C9F, Traes_2BS_C31DC4A47, Traes_2BS_C396FB9F0, Traes_2BS_CA02DC5B2,
Traes_2BS_CA4347B40, Traes_2BS_CAA102CFC, Traes_2BS_CAEE18AAC, Traes_2BS_CBB6C2F00, Traes_2BS_CBD82793A, Traes_2BS_CC6686C54, Traes_2BS_CCF195D52, Traes_2BS_CE3D56DEF, Traes_2BS_D0075B3DA, Traes_2BS_D007D6598, Traes_2BS_D1C8B1A67, Traes_2BS_D21D35E1B, Traes_2BS_D3467B14E, Traes_2BS_D5CBDB1E8, Traes_2BS_D7601610D, Traes_2BS_D7A73A455, Traes_2BS_D9A0F1157, Traes_2BS_DA454226F, Traes_2BS_DAF63D40E, Traes_2BS_DB0DD3A45, Traes_2BS_DB64E3B68, Traes_2BS_DC6D0B81A, Traes_2BS_DC737B3E0, Traes_2BS_DF05B5E78, Traes_2BS_DF4C76175,
Traes_2BS_E07A2637A, Traes_2BS_E0BE8F2D1, Traes_2BS_E15132885, Traes_2BS_E6B0749F7, Traes_2BS_E70DEEEF7, Traes_2BS_E71D2B3EE, Traes_2BS_E7B6E117A, Traes_2BS_E9B276FE4, Traes_2BS_EA0E899D9, Traes_2BS_EA56FD7BC, Traes_2BS_EA644BE59, Traes_2BS_EA91CEBFF, Traes_2BS_EB4CD637D, Traes_2BS_EBDC36B65, Traes_2BS_ED3652A2E, Traes_2BS_EEB8BBB6B, Traes_2BS_EF2423BCF, Traes_2BS_F0846FCC2, Traes_2BS_F1130380B, Traes_2BS_F164B8CB9, Traes_2BS_F172A4661, Traes_2BS_F3097F116, Traes_2BS_F41EA1AD5, Traes_2BS_F4288E0B3, Traes_2BS_F47964983,
Traes_2BS_F5283031D, Traes_2BS_F543FF6BF, Traes_2BS_F7DCC979B, Traes_2BS_FB3F5E589, Traes_2BS_FC08402EA, Traes_2BS_FC7817CD5, Traes_2BS_FC7AD3645, Traes_2BS_FCAF45B4F, Traes_2BS_FD01C1351, Traes_2DL_01DEC201E, Traes_2DL_032E190D9, Traes_2DL_03C96BECE, Traes_2DL_0596955A6, Traes_2DL_07C68D56E, Traes_2DL_0A005B853, Traes_2DL_0BFAAD13F, Traes_2DL_0ED5BDD5B, Traes_2DL_0F555772A, Traes_2DL_1089B6A48, Traes_2DL_10E0AE47C, Traes_2DL_11B2302AA, Traes_2DL_128886711, Traes_2DL_12A2C7A7A, Traes_2DL_173667245, Traes_2DL_187CC70BC,
Traes_2DL_19E828E7E, Traes_2DL_1C3819DB2, Traes_2DL_1C4C67BC8, Traes_2DL_1C7E64067, Traes_2DL_1F6A6C43B, Traes_2DL_225CC77E4, Traes_2DL_22785C481, Traes_2DL_23CAC2FBE, Traes_2DL_247DDC7AE, Traes_2DL_2536A1C8C, Traes_2DL_2924C6399, Traes_2DL_292AC91BF, Traes_2DL_3098F1277, Traes_2DL_3206BE2E31, Traes_2DL_33EC197D7, Traes_2DL_36D8ACEF5, Traes_2DL_36F970322, Traes_2DL_37980130B, Traes_2DL_3952AC8A2, Traes_2DL_3A61FACE7, Traes_2DL_3ACB7FA97, Traes_2DL_3B4943F11, Traes_2DL_3CC4C5E2F, Traes_2DL_3E4556DE9, Traes_2DL_3F872E536,
Traes_2DL_4172B9462, Traes_2DL_43C7643F7, Traes_2DL_444AC51E1, Traes_2DL_44764875F, Traes_2DL_4479D270F, Traes_2DL_475361549, Traes_2DL_478754193, Traes_2DL_48976AF59, Traes_2DL_48F2AFE85, Traes_2DL_4ABC23364, Traes_2DL_4AD6A050F, Traes_2DL_4ADA8D564, Traes_2DL_4B485A24E, Traes_2DL_4C09EC734, Traes_2DL_4CA1F7748, Traes_2DL_4ECC7B8B2, Traes_2DL_4F9F8F1F0, Traes_2DL_5074E0451, Traes_2DL_520A76000, Traes_2DL_53A42F39A, Traes_2DL_540050272, Traes_2DL_55A7632BB, Traes_2DL_5663CE72D, Traes_2DL_569A2D2BC, Traes_2DL_5721F3D6F,
Traes_2DL_5731F5444, Traes_2DL_589E1A2F5, Traes_2DL_59E09E629, Traes_2DL_5B051BFD9, Traes_2DL_5C1DDA41C, Traes_2DL_5C8D8DACA, Traes_2DL_5D93B5CF9, Traes_2DL_5D9F57D2F, Traes_2DL_5E0E44CA3, Traes_2DL_5F40C7E14, Traes_2DL_5F9FE7566, Traes_2DL_61C443C56, Traes_2DL_62DA30872, Traes_2DL_63EFB2351, Traes_2DL_640A09678, Traes_2DL_64362425C, Traes_2DL_644383DE2, Traes_2DL_662837152, Traes_2DL_67F1183B2, Traes_2DL_6B5326677, Traes_2DL_6B984723A, Traes_2DL_6BD0572DF, Traes_2DL_6BE17ED59, Traes_2DL_6C6BA8406, Traes_2DL_6CD064E13,
Traes_2DL_6CEAC9153, Traes_2DL_6D27A5C11, Traes_2DL_6EA103A58, Traes_2DL_6F77FE808, Traes_2DL_6FC1CC85C, Traes_2DL_6FCEC8D0D, Traes_2DL_7099103A3, Traes_2DL_709C81859, Traes_2DL_7183519F8, Traes_2DL_718E4E5A7, Traes_2DL_739845357, Traes_2DL_7398453571, Traes_2DL_7403A07F7, Traes_2DL_7492178B0, Traes_2DL_754522F73, Traes_2DL_76460989D, Traes_2DL_77F25CE27, Traes_2DL_7894656ED, Traes_2DL_797309CDD, Traes_2DL_798199645, Traes_2DL_7AC031AD8, Traes_2DL_7C5521A9F, Traes_2DL_7D58E9850, Traes_2DL_8041F261B, Traes_2DL_81DE66333,
Traes_2DL_81E326F1A, Traes_2DL_84143EBB3, Traes_2DL_85DC63F5F1, Traes_2DL_868347615, Traes_2DL_873EA2131, Traes_2DL_87838170E, Traes_2DL_892F83E0B, Traes_2DL_89802ADF6, Traes_2DL_89A765CB9, Traes_2DL_8A52AFA08, Traes_2DL_8B4D0711E, Traes_2DL_8BE259F4B, Traes_2DL_8CEB98016, Traes_2DL_8DC335117, Traes_2DL_8E2C9A118, Traes_2DL_8E6F2EB56, Traes_2DL_8E6F2EB561, Traes_2DL_8F24AEC6D, Traes_2DL_8F3A7977E, Traes_2DL_8FD45C252, Traes_2DL_903A29CBA, Traes_2DL_94F3DAAE6, Traes_2DL_9532E066D, Traes_2DL_95721ADDA, Traes_2DL_96CDCFCC2,
Traes_2DL_979683DCA, Traes_2DL_97C3CFF3D, Traes_2DL_97C84F6D5, Traes_2DL_9A21D7731, Traes_2DL_9A5A4BC64, Traes_2DL_9AB21C68A, Traes_2DL_9CE71F80F, Traes_2DL_9CF61DF21, Traes_2DL_9D82DB947, Traes_2DL_9D8F38A1A, Traes_2DL_9F77931CE, Traes_2DL_A17FFA211, Traes_2DL_A7A0559B51, Traes_2DL_A9EEC4AAF, Traes_2DL_AABBD68CA, Traes_2DL_AADC2EA0F, Traes_2DL_AC63FD8BB, Traes_2DL_AD9E9E905, Traes_2DL_AF092AF67, Traes_2DL_B05E0C6D41, Traes_2DL_B47CBEF25, Traes_2DL_B5576B8FC, Traes_2DL_B5B62EE11, Traes_2DL_B5C2B9AA4, Traes_2DL_B7ABC1CB9,
Traes_2DL_B9444E406, Traes_2DL_B959053A5, Traes_2DL_B974A912B, Traes_2DL_BAC674E70, Traes_2DL_BC3CAFD41, Traes_2DL_BDA92AA98, Traes_2DL_BDCEF4AC9, Traes_2DL_BE619657B, Traes_2DL_BE754F0C1, Traes_2DL_C18BDC009, Traes_2DL_C1F0700CA, Traes_2DL_C28B82677, Traes_2DL_C33F74341, Traes_2DL_C3DCA3351, Traes_2DL_C589F34EC, Traes_2DL_C9EA5D8F1, Traes_2DL_CA10E09CD, Traes_2DL_CA1EAD2A3, Traes_2DL_CAF861E41, Traes_2DL_CE4E3E789, Traes_2DL_CF1491615, Traes_2DL_CF2C6A6F9, Traes_2DL_D030EBC4F, Traes_2DL_D13018A01, Traes_2DL_D2D68FAFC,
Traes_2DL_D5377D922, Traes_2DL_D6FE35F38, Traes_2DL_D71EBCB9D, Traes_2DL_DAEE46171, Traes_2DL_DBF946197, Traes_2DL_DEC20E38B, Traes_2DL_DECB6FBDB, Traes_2DL_DF7B995C9, Traes_2DL_DF7CC3B90, Traes_2DL_DFBF605BC, Traes_2DL_DFD9D65B3, Traes_2DL_E14B9F774, Traes_2DL_E3DED4A4D, Traes_2DL_E3E6A2E77, Traes_2DL_E4B86D0C3, Traes_2DL_E566C63F1, Traes_2DL_E67BEDAD3, Traes_2DL_E8A7ABB5D, Traes_2DL_E8FAE169A, Traes_2DL_EA70E2EB5, Traes_2DL_EB7115604, Traes_2DL_EE65A7498, Traes_2DL_EED10DA50, Traes_2DL_F0BFAEE0F, Traes_2DL_F0DAB64D5,
Traes_2DL_F40A0A50F, Traes_2DL_F5763587B, Traes_2DL_F780C9B4F, Traes_2DL_F876C4D0E, Traes_2DL_FB05BCBCD, Traes_2DL_FCEBEBC6B, Traes_2DL_FE06F1D39, Traes_2DL_FE9014579, Traes_2DL_FEA38CB04, Traes_2DS_007FF6DFB, Traes_2DS_01E8DFE4C, Traes_2DS_028A5DF77, Traes_2DS_032B6DE74, Traes_2DS_06941F4A8, Traes_2DS_094068BB0, Traes_2DS_0C06DC519, Traes_2DS_0F2500A60, Traes_2DS_114088E71, Traes_2DS_114088E711, Traes_2DS_119508A0E, Traes_2DS_11CC4F987, Traes_2DS_15F609E06, Traes_2DS_1626F8F14, Traes_2DS_171789786, Traes_2DS_1CCC6EE72,
Traes_2DS_1D262038A, Traes_2DS_1E6EAAE88, Traes_2DS_20F748657, Traes_2DS_24FCB5AC7, Traes_2DS_2AB5A68AF, Traes_2DS_2C70700F0, Traes_2DS_2F6B53DD4, Traes_2DS_2FAFF7235, Traes_2DS_310CE3417, Traes_2DS_3569AEDFB, Traes_2DS_36F3DFA59, Traes_2DS_3B60DCFE9, Traes_2DS_3C2330209, Traes_2DS_3C3A2A12A, Traes_2DS_3C9BB1430, Traes_2DS_3ED3F7AC2, Traes_2DS_4299C702E, Traes_2DS_474888DDA, Traes_2DS_4779586F7, Traes_2DS_4925395EC, Traes_2DS_4A1FB0EF2, Traes_2DS_4CD4C5AAD, Traes_2DS_4D393CDD0, Traes_2DS_4E4E169E1, Traes_2DS_4FB5FA528,
Traes_2DS_508DEDCC5, Traes_2DS_5387332B8, Traes_2DS_56E6F7ABF, Traes_2DS_573D41BEB, Traes_2DS_5769264B2, Traes_2DS_57FEA8C69, Traes_2DS_580955DCD, Traes_2DS_5A3F1D448, Traes_2DS_5B00410CD, Traes_2DS_5DBB8CF73, Traes_2DS_5DD589A3D, Traes_2DS_5DF921ABB, Traes_2DS_5FDC2F709, Traes_2DS_6010EDA03, Traes_2DS_62112BBEF, Traes_2DS_629ABEF42, Traes_2DS_64EC7E533, Traes_2DS_6707A5763, Traes_2DS_698DAD811, Traes_2DS_6C633F436, Traes_2DS_6C7B7F808, Traes_2DS_6CCBE2BA7, Traes_2DS_6CD8340F8, Traes_2DS_6DB0369D0, Traes_2DS_721623E22,
Traes_2DS_72489BFE3, Traes_2DS_724FFE15E, Traes_2DS_729041482, Traes_2DS_7290B1488, Traes_2DS_788D18DFD, Traes_2DS_7917F0E44, Traes_2DS_79345D741, Traes_2DS_7A7CEA0F6, Traes_2DS_7C540F6B2, Traes_2DS_7EDB434AD, Traes_2DS_817FB30A1, Traes_2DS_81BDC3C01, Traes_2DS_82AF233B4, Traes_2DS_8385DDCDC, Traes_2DS_84C7C7647, Traes_2DS_856751083, Traes_2DS_85E22FAC3, Traes_2DS_86168511B, Traes_2DS_868B663B3, Traes_2DS_89505C191, Traes_2DS_8996E680C, Traes_2DS_8D548B151, Traes_2DS_8DCB85D1D, Traes_2DS_8DCB85D1D1, Traes_2DS_8E8C066DF,
Traes_2DS_9094590BE, Traes_2DS_91477C666, Traes_2DS_92CD17C1F, Traes_2DS_954CBB92C, Traes_2DS_96B438D92, Traes_2DS_970A1A8BC, Traes_2DS_97BC02733, Traes_2DS_97BDB0BA7, Traes_2DS_982D78A80, Traes_2DS_9873F2335, Traes_2DS_9A08AAEE4, Traes_2DS_9AE98AA57, Traes_2DS_9B97A4531, Traes_2DS_9CAAFC49D, Traes_2DS_9D2865871, Traes_2DS_9E235A057, Traes_2DS_A380503DA, Traes_2DS_A64FB7700, Traes_2DS_A6A088AFC, Traes_2DS_A70A40F38, Traes_2DS_A8882442F, Traes_2DS_A8B6703C5, Traes_2DS_A92C008F1, Traes_2DS_AA1E9A300, Traes_2DS_AADE97C6D,
Traes_2DS_AB8A370FE, Traes_2DS_AB9474ABB, Traes_2DS_AC74FD61A, Traes_2DS_AF32C840A, Traes_2DS_AF48B8A67, Traes_2DS_B42ACD09C, Traes_2DS_B6872CB84, Traes_2DS_B70EEBC4E, Traes_2DS_B81752301, Traes_2DS_B8DAE16C8, Traes_2DS_B9598F544, Traes_2DS_BA45672D6, Traes_2DS_BA59D98A9, Traes_2DS_BD3856CD8, Traes_2DS_BD5DF4D57, Traes_2DS_BE6EF1902, Traes_2DS_C0C75D1D7, Traes_2DS_C309433A1, Traes_2DS_C3EF31AB4, Traes_2DS_C6524ED99, Traes_2DS_C83B7F5CF, Traes_2DS_C98E30E91, Traes_2DS_CA2EF8F2A, Traes_2DS_CA7E51998, Traes_2DS_CA9E8EEC2,
Traes_2DS_CD59E9037, Traes_2DS_CE15FE6DC, Traes_2DS_CEAF01909, Traes_2DS_D0075B3DA, Traes_2DS_D0816D90C, Traes_2DS_D7799B2CD, Traes_2DS_D8DC6D0D3, Traes_2DS_DD6E4E269, Traes_2DS_DDD657D66, Traes_2DS_DDE572DEC, Traes_2DS_DF4C76175, Traes_2DS_DF725BE03, Traes_2DS_E1537CBD1, Traes_2DS_E533726D9, Traes_2DS_E593E738D, Traes_2DS_E74DF5D13, Traes_2DS_EA6FD3E36, Traes_2DS_EE20139F8, Traes_2DS_F1014B0AA, Traes_2DS_F1B8A8DFF, Traes_2DS_F37B7AEBE, Traes_2DS_F37B7AEBE1, Traes_2DS_F3BCD4E78, Traes_2DS_F587C0ACF, Traes_2DS_F6903F7DE,
Traes_2DS_F7359F7FF, Traes_2DS_F753405AE, Traes_2DS_F8F056420, Traes_2DS_F941031D6, Traes_2DS_FCAE12709, Traes_2DS_FCAE127091, Traes_2DS_FD31C0778, Traes_2DS_FDC2C31F5, Traes_2DS_FF6CC8441, Traes_3AL_006B3813A, Traes_3AL_01A38F2DA, Traes_3AL_029CAB381, Traes_3AL_07F1A5484, Traes_3AL_091FC41A4, Traes_3AL_0D611A4EF, Traes_3AL_0E45676B4, Traes_3AL_0EBF45621, Traes_3AL_0FFDB21D6, Traes_3AL_100F4B2F4, Traes_3AL_108550E28, Traes_3AL_11BE10F4B, Traes_3AL_1323B5BEF, Traes_3AL_137E874E4, Traes_3AL_140B829CB, Traes_3AL_152A7186A,
Traes_3AL_16224A14E, Traes_3AL_164833F99, Traes_3AL_20BD31871, Traes_3AL_2280BD4FA, Traes_3AL_231D9596A, Traes_3AL_238C46A6F, Traes_3AL_241078CDA, Traes_3AL_2B49570F4, Traes_3AL_314D5C929, Traes_3AL_3176F1920, Traes_3AL_31E49AA0F, Traes_3AL_335A6B47A, Traes_3AL_35CA14632, Traes_3AL_38FF42AD5, Traes_3AL_38FF42AD51, Traes_3AL_3A0C062BD, Traes_3AL_3D57C3D4A, Traes_3AL_3FD608E1A, Traes_3AL_407503F2A, Traes_3AL_42877C7A1, Traes_3AL_4CE5698DA, Traes_3AL_4DE2C1292, Traes_3AL_4EE8BE388, Traes_3AL_50BD5C4AB, Traes_3AL_51A4FD8BE,
Traes_3AL_55170A66E, Traes_3AL_5534368FB, Traes_3AL_562E40B1D, Traes_3AL_5790EDDE7, Traes_3AL_59E9E89DC, Traes_3AL_5AE61D9A8, Traes_3AL_5C3B8D213, Traes_3AL_5C7C6E38D, Traes_3AL_5D183E207, Traes_3AL_5E3C85CED, Traes_3AL_5FE3D0E5F, Traes_3AL_60ACCC6B3, Traes_3AL_627510E36, Traes_3AL_62EACAE2A, Traes_3AL_6420E8378, Traes_3AL_66E3B2DBE, Traes_3AL_672FC0E19, Traes_3AL_6795C9762, Traes_3AL_67D92FE8F, Traes_3AL_6C1572EFB, Traes_3AL_6E23C9C31, Traes_3AL_71178DFB4, Traes_3AL_75B505500, Traes_3AL_7716FCD59, Traes_3AL_7B579CC12,
Traes_3AL_7F2B43187, Traes_3AL_7F6DCF073, Traes_3AL_7F9A9BF41, Traes_3AL_819AE2405, Traes_3AL_832D879A1, Traes_3AL_8441D575B, Traes_3AL_8456B7FB8, Traes_3AL_84C83C3CC, Traes_3AL_8BD2EAD06, Traes_3AL_8D5C41118, Traes_3AL_8EF6D8BB1, Traes_3AL_8FB21718C, Traes_3AL_8FD16162B, Traes_3AL_8FD4F0E98, Traes_3AL_9026A429E, Traes_3AL_9654E9178, Traes_3AL_9A65DEED7, Traes_3AL_9BB1C1A3B, Traes_3AL_9C1D366B8, Traes_3AL_9E68758C4, Traes_3AL_9FC13B618, Traes_3AL_9FC82F434, Traes_3AL_A08E063F0, Traes_3AL_A2AABF131, Traes_3AL_A34FC8366,
Traes_3AL_A4D87B4C2, Traes_3AL_A4DE5248D, Traes_3AL_A635618C2, Traes_3AL_A86ACFC84, Traes_3AL_A8AF980F3, Traes_3AL_AA3251BA2, Traes_3AL_AC0130BFA, Traes_3AL_B06829BE5, Traes_3AL_B0D4B56FE, Traes_3AL_B21FE056C, Traes_3AL_B5612F708, Traes_3AL_B66BBC78C, Traes_3AL_B67018458, Traes_3AL_B6AC44F13, Traes_3AL_BD687E543, Traes_3AL_C384925BF, Traes_3AL_C3C4EA828, Traes_3AL_C49AB49DA, Traes_3AL_C624D8F53, Traes_3AL_CC0F71D92, Traes_3AL_CD05AE773, Traes_3AL_D0075B3DA, Traes_3AL_D098A5241, Traes_3AL_D1D2F94BA, Traes_3AL_D588B9F4E,
Traes_3AL_D5D0BF14D, Traes_3AL_D94A9E39F, Traes_3AL_DABE7199F, Traes_3AL_DAE1A2E0F, Traes_3AL_DB3D80C9B, Traes_3AL_DF4C76175, Traes_3AL_E4B286DAD, Traes_3AL_E615D43E4, Traes_3AL_E8A5CAA94, Traes_3AL_E8C6D2761, Traes_3AL_E8D38133D, Traes_3AL_EA1728900, Traes_3AL_EA617BEC7, Traes_3AL_EB3F4811F, Traes_3AL_EB6EB538B, Traes_3AL_EC7F5E694, Traes_3AL_EEB8BBB6B, Traes_3AL_F1C60A206, Traes_3AL_F20756901, Traes_3AL_F313AABA6, Traes_3AL_F35EF3799, Traes_3AL_F7F0A0247, Traes_3AL_FAC642E2B, Traes_3AS_0381E1B36, Traes_3AS_0821777A5,
Traes_3AS_0F4A578A3, Traes_3AS_1B9CD4863, Traes_3AS_1D4DD7451, Traes_3AS_1D618944D, Traes_3AS_2091C5215, Traes_3AS_212BB31F9, Traes_3AS_2572C1790, Traes_3AS_2651A9917, Traes_3AS_2984B96FF, Traes_3AS_2A0765E10, Traes_3AS_2B0C4B080, Traes_3AS_2D5732E7E, Traes_3AS_30D175BEB, Traes_3AS_351FF9F61, Traes_3AS_377271D65, Traes_3AS_3B1466678, Traes_3AS_3DB71984D, Traes_3AS_3EEB9370D, Traes_3AS_48A21EBCE, Traes_3AS_5E392FE16, Traes_3AS_5E49D47AF, Traes_3AS_6233856C7, Traes_3AS_62EE5D4A4, Traes_3AS_656018D6F, Traes_3AS_67CF922EF,
Traes_3AS_6B10E85CF, Traes_3AS_719D37CCA, Traes_3AS_748F319C8, Traes_3AS_76B13B518, Traes_3AS_7D4114DDC, Traes_3AS_7D865E042, Traes_3AS_7D9D9AC60, Traes_3AS_7F4B8CE37, Traes_3AS_8441D575B, Traes_3AS_84C1AD7F2, Traes_3AS_85C8DF57C, Traes_3AS_85EDF1E0D, Traes_3AS_887BF5509, Traes_3AS_8C23B7D7F, Traes_3AS_8D6430054, Traes_3AS_8F39767D41, Traes_3AS_94E69ABC6, Traes_3AS_9CB9425D81, Traes_3AS_9CE75153C, Traes_3AS_9F36BF015, Traes_3AS_A06BE8350, Traes_3AS_A29644080, Traes_3AS_A435C82F5, Traes_3AS_A8FB59A29, Traes_3AS_AA15BE055,
Traes_3AS_AA24D4461, Traes_3AS_ADDF32214, Traes_3AS_B0827A392, Traes_3AS_B09E8B029, Traes_3AS_B13483898, Traes_3AS_B162D30DE, Traes_3AS_B34F3D733, Traes_3AS_B9877D50B, Traes_3AS_BB185F2EB, Traes_3AS_BCF1DC642, Traes_3AS_BE15533CD, Traes_3AS_BEDDDB1C4, Traes_3AS_C577E2CB7, Traes_3AS_C724C5D06, Traes_3AS_C7CAF1F8D, Traes_3AS_C95C632F8, Traes_3AS_CAA7B7A04, Traes_3AS_CB2434231, Traes_3AS_CB2594C60, Traes_3AS_CC6CD4CCD, Traes_3AS_D0075B3DA, Traes_3AS_D01B55AA4, Traes_3AS_D0E75C149, Traes_3AS_D1D99CCFC, Traes_3AS_D3265D72B,
Traes_3AS_D687968CC, Traes_3AS_D9E1E4F70, Traes_3AS_DF4C76175, Traes_3AS_E462B8D6F, Traes_3AS_E5468D083, Traes_3AS_E65A0B0EF, Traes_3AS_E66A88CE3, Traes_3AS_E696A41F8, Traes_3AS_EB71FBEF7, Traes_3AS_EE9F8BE17, Traes_3AS_EEB8BBB6B, Traes_3AS_EF8D70BCB, Traes_3AS_F0DA553C2, Traes_3AS_F0DA553C21, Traes_3AS_F2A40F97F, Traes_3AS_F35A01B78, Traes_3AS_F441DDE21, Traes_3AS_F4A6574D2, Traes_3AS_F5534777D, Traes_3AS_F5FBB71C6, Traes_3AS_F65BE266E, Traes_3AS_F6786074F, Traes_3AS_FC845A18D, Traes_3AS_FC845A18D1, Traes_3AS_FF831326D,
Traes_3B_00CF2A894, Traes_3B_04B913527, Traes_3B_08E317EB5, Traes_3B_0A9BE4949, Traes_3B_0CE8DFF67, Traes_3B_0F80E6702, Traes_3B_14CC6DD6D, Traes_3B_17FDD3A49, Traes_3B_1B3403DDE, Traes_3B_1CD774560, Traes_3B_1DF60D14E, Traes_3B_1E3E792C3, Traes_3B_1FF54AB12, Traes_3B_28FB6183E1, Traes_3B_2B45A100D, Traes_3B_2B7B665A9, Traes_3B_2C27B7778, Traes_3B_3079409B6, Traes_3B_3142C10C9, Traes_3B_370EA32E9, Traes_3B_38DF1C47D, Traes_3B_3D9440ED8, Traes_3B_419D2C330, Traes_3B_4477AA6A4, Traes_3B_4650F4698,
Traes_3B_47964F02E, Traes_3B_49F543793, Traes_3B_4C4F8BEDE, Traes_3B_4C84A5D5C, Traes_3B_4E55BEC80, Traes_3B_51C361084, Traes_3B_592CE6F7F, Traes_3B_5D2D7A5A6, Traes_3B_5DEF2D3F1, Traes_3B_60747C212, Traes_3B_61FA856CA, Traes_3B_62C323792, Traes_3B_6814689F5, Traes_3B_697F454B5, Traes_3B_6ACAF6BA4, Traes_3B_71AC9568C, Traes_3B_75325B91C, Traes_3B_77C6EE076, Traes_3B_791B0D12F, Traes_3B_7A9E4CA37, Traes_3B_7DB905F3C, Traes_3B_7F4348FC3, Traes_3B_7F8E08668, Traes_3B_827590E28, Traes_3B_84AB2FB8F,
Traes_3B_882B7DEDD, Traes_3B_8BA34466D, Traes_3B_9026A429E, Traes_3B_908129DB2, Traes_3B_911D2C136, Traes_3B_91F08781D, Traes_3B_934488D20, Traes_3B_93664BC42, Traes_3B_93BD494E71, Traes_3B_9671AA35F, Traes_3B_96F7540DD, Traes_3B_987C3D183, Traes_3B_990298FF5, Traes_3B_A1EB9A90A, Traes_3B_A28A42485, Traes_3B_A469EBB0C, Traes_3B_A5EC14904, Traes_3B_A8172D548, Traes_3B_AACA397F7, Traes_3B_AC0144919, Traes_3B_AFA81CB35, Traes_3B_B02212AFA, Traes_3B_B03DDA24B, Traes_3B_C2FC3DCFB, Traes_3B_C401DD79B,
Traes_3B_C58B828901, Traes_3B_C5EF57A9E, Traes_3B_CA706317E1, Traes_3B_CBED2F0C1, Traes_3B_CD8232E8F, Traes_3B_D0075B3DA, Traes_3B_D98CC61BB, Traes_3B_F054EE033, Traes_3B_FACAC1A32, Traes_3B_FC09F8277, Traes_3DL_00A6222A6, Traes_3DL_04755F612, Traes_3DL_0DABCB66E, Traes_3DL_0F01B7B18, Traes_3DL_10AA497A6, Traes_3DL_1141AF7B9, Traes_3DL_124E9694D, Traes_3DL_12C8F2869, Traes_3DL_135DC9007, Traes_3DL_136BB16CF, Traes_3DL_1652E03C0, Traes_3DL_17064B852, Traes_3DL_17064B8521, Traes_3DL_19B6C9823, Traes_3DL_1C76C2E60,
Traes_3DL_1D3995356, Traes_3DL_1EE7BCE26, Traes_3DL_23CDB6B29, Traes_3DL_24732BFF8, Traes_3DL_255BB61D3, Traes_3DL_266169C52, Traes_3DL_277FBB400, Traes_3DL_2C50C523C, Traes_3DL_2FC67209E, Traes_3DL_32AB0DEF6, Traes_3DL_335E02F75, Traes_3DL_33D66A42E, Traes_3DL_3ECFD7555, Traes_3DL_3EF10D41F, Traes_3DL_3FA6ABA09, Traes_3DL_429583AEC, Traes_3DL_43EF0F062, Traes_3DL_4478E71E5, Traes_3DL_44B8C6002, Traes_3DL_45CBC5C06, Traes_3DL_49C5CCEE8, Traes_3DL_4ED8BF525, Traes_3DL_4FAB293CD, Traes_3DL_500F628BA, Traes_3DL_505EA28A7,
Traes_3DL_5093DEA0D, Traes_3DL_574C546E8, Traes_3DL_5A99ADB9E, Traes_3DL_5B84D3373, Traes_3DL_5ECE1800B, Traes_3DL_5FE7C92A7, Traes_3DL_62FAD8B18, Traes_3DL_64A4904C1, Traes_3DL_65C546528, Traes_3DL_663081CEA, Traes_3DL_6BFD464C6, Traes_3DL_6CC9B9403, Traes_3DL_70EB0E4A3, Traes_3DL_7230C3ABC, Traes_3DL_72D57C857, Traes_3DL_794B10D16, Traes_3DL_796D247E4, Traes_3DL_802129ED0, Traes_3DL_81EA79193, Traes_3DL_845402F4B, Traes_3DL_84F0B1724, Traes_3DL_857F47A93, Traes_3DL_8650F4F85, Traes_3DL_878F00E00, Traes_3DL_880C67AFC,
Traes_3DL_8AF67099D, Traes_3DL_8FB4A186E, Traes_3DL_9026A429E, Traes_3DL_93C1A2CCB, Traes_3DL_9640B3E35, Traes_3DL_994063F43, Traes_3DL_9A4F03809, Traes_3DL_A5FC382DE, Traes_3DL_A6EA0FB2A, Traes_3DL_A8CB5C4A9, Traes_3DL_AAEF31BEC, Traes_3DL_AF505BF70, Traes_3DL_B1C067FC9, Traes_3DL_B1E3D279A, Traes_3DL_B58F5DEEF, Traes_3DL_B659B660F, Traes_3DL_B721591DE, Traes_3DL_B7AFBF20C, Traes_3DL_B883AF34C, Traes_3DL_BB8E47D75, Traes_3DL_BF3C66471, Traes_3DL_BF4EF63CA, Traes_3DL_BF5DFF112, Traes_3DL_C012408E4, Traes_3DL_C0B28B652,
Traes_3DL_C55F64D1C, Traes_3DL_C5832B670, Traes_3DL_C64C3D420, Traes_3DL_CA0D43F04, Traes_3DL_CCCAF26BC, Traes_3DL_D0075B3DA, Traes_3DL_D12BB3CDF, Traes_3DL_D3D898EF0, Traes_3DL_D51F9FE37, Traes_3DL_D5E8C55A7, Traes_3DL_D8FFA5D88, Traes_3DL_DB5247FD1, Traes_3DL_DB6D8309B, Traes_3DL_DC70DAEAE, Traes_3DL_DD5E4248E, Traes_3DL_DF4C76175, Traes_3DL_E355EEE1C, Traes_3DL_E3B38D142, Traes_3DL_E441F14E3, Traes_3DL_E7983BF89, Traes_3DL_E8D69CACE, Traes_3DL_EA11AA497, Traes_3DL_EA8EFA467, Traes_3DL_EB6A17449, Traes_3DL_EE4AA2704,
Traes_3DL_EEB8BBB6B, Traes_3DL_EFFA73895, Traes_3DL_F5534777D, Traes_3DL_FC074B9B8, Traes_3DL_FE8E582E5, Traes_3DS_01B30A76D, Traes_3DS_020ECB7E9, Traes_3DS_023DF330F, Traes_3DS_04559BAAD, Traes_3DS_051098EFB, Traes_3DS_06F1255B5, Traes_3DS_0AC8B11E2, Traes_3DS_0ADF3D732, Traes_3DS_0B76532A6, Traes_3DS_0C812CC40, Traes_3DS_0D2785F83, Traes_3DS_0E3D59559, Traes_3DS_133548B34, Traes_3DS_15DCDEE15, Traes_3DS_28F7D0878, Traes_3DS_2D4710D75, Traes_3DS_312B5AE1B, Traes_3DS_3520D86D7, Traes_3DS_3C35161A3, Traes_3DS_3D031774D,
Traes_3DS_3E62674F9, Traes_3DS_400DECC21, Traes_3DS_41F9B0386, Traes_3DS_487C7C08D, Traes_3DS_4C6E1D03D, Traes_3DS_4CECF691D, Traes_3DS_561941A6E, Traes_3DS_5738B0EDE, Traes_3DS_57F9B470C, Traes_3DS_5A3EE1394, Traes_3DS_642F82187, Traes_3DS_676262AEC, Traes_3DS_67795E357, Traes_3DS_6B271B570, Traes_3DS_70B2A193E, Traes_3DS_754C42C06, Traes_3DS_7BE458A8F, Traes_3DS_85F94992D, Traes_3DS_8E2352BC11, Traes_3DS_909E445F1, Traes_3DS_98553B5F4, Traes_3DS_9CE5179F1, Traes_3DS_A3A0CD016, Traes_3DS_A65D97407, Traes_3DS_A9E79CB5F,
Traes_3DS_B1BEC16FE, Traes_3DS_BB1554F30, Traes_3DS_BC5717697, Traes_3DS_BCC8E78ED, Traes_3DS_BE34262CD, Traes_3DS_BF8995E73, Traes_3DS_C4625EBCE, Traes_3DS_C64946054, Traes_3DS_C8A01FF84, Traes_3DS_CB161F27C, Traes_3DS_CE5B889CC, Traes_3DS_D0075B3DA, Traes_3DS_D33DC9911, Traes_3DS_D79D35637, Traes_3DS_DD5EE38D9, Traes_3DS_DFE7EE5E8, Traes_3DS_E60C1AD2B, Traes_3DS_E61B9BA62, Traes_3DS_E7F1245D6, Traes_3DS_E8BFC7F7D, Traes_3DS_E8DEB768B, Traes_3DS_E95E7BE5F, Traes_3DS_EA3E17291, Traes_3DS_FBB9AD176, Traes_3DS_FFE4A6806
